MapMan bin: Protein homeostasis > protein quality control > smallHsp holdase chaperone activities
Species: Malus domestica
Database: MapMan bin assignment (PLAZA 5.0)
Identifier: 19.1.8
Parent bin: Protein homeostasis > protein quality control
Child terms with annotated genes: Protein homeostasis > protein quality control > smallHsp holdase chaperone activities > class-C-I protein (7); Protein homeostasis > protein quality control > smallHsp holdase chaperone activities > class-PX protein (2); Protein homeostasis > protein quality control > smallHsp holdase chaperone activities > class-P protein (2); Protein homeostasis > protein quality control > smallHsp holdase chaperone activities > class-ER protein (4); Protein homeostasis > protein quality control > smallHsp holdase chaperone activities > class-C-II protein (8); Protein homeostasis > protein quality control > smallHsp holdase chaperone activities > class-C-III protein (1); Protein homeostasis > protein quality control > smallHsp holdase chaperone activities > class-C-IV protein (1); Protein homeostasis > protein quality control > smallHsp holdase chaperone activities > class-C-V protein (2); Protein homeostasis > protein quality control > smallHsp holdase chaperone activities > class-C-VI protein (2); Protein homeostasis > protein quality control > smallHsp holdase chaperone activities > class-M-I protein (2); Protein homeostasis > protein quality control > smallHsp holdase chaperone activities > class-M-II protein (1)

Protein homeostasis > protein quality control > smallHsp holdase chaperone activities > class-C-I protein (7):
- MD11G1088300
- MD11G1087100
- MD07G1210700
- MD07G1210800
- MD01G1144400
- MD11G1089300
- MD07G1210400

Protein homeostasis > protein quality control > smallHsp holdase chaperone activities > class-PX protein (2):
- MD09G1271100
- MD17G1269200

Protein homeostasis > protein quality control > smallHsp holdase chaperone activities > class-P protein (2):
- MD01G1227600
- MD07G1298000

Protein homeostasis > protein quality control > smallHsp holdase chaperone activities > class-ER protein (4):
- MD05G1183400
- MD10G1171200
- MD08G1249100
- MD15G1443700

Protein homeostasis > protein quality control > smallHsp holdase chaperone activities > class-C-II protein (8):
MD00G1181700 MD08G1068000 MD08G1068200 MD08G1068300 MD08G1068500 MD08G1068700 MD08G1068800 MD15G1053800

Protein homeostasis > protein quality control > smallHsp holdase chaperone activities > class-C-III protein (1):
- MD17G1151000

Protein homeostasis > protein quality control > smallHsp holdase chaperone activities > class-C-IV protein (1):
- MD03G1081800

Protein homeostasis > protein quality control > smallHsp holdase chaperone activities > class-C-V protein (2):
MD05G1343700 MD10G1319400

Protein homeostasis > protein quality control > smallHsp holdase chaperone activities > class-C-VI protein (2):
- MD03G1213300
- MD11G1228200

Protein homeostasis > protein quality control > smallHsp holdase chaperone activities > class-M-I protein (2):
- MD06G1060300
- MD07G1253800

Protein homeostasis > protein quality control > smallHsp holdase chaperone activities > class-M-II protein (1):
- MD17G1209800
